Nicotinate and nicotinamide metabolism in unclassified Roseburia (metagenomic species pangenome msp_0459)
Subsystem of Gut microbiome atlas model msp_0459, a genome-scale metabolic model of unclassified Roseburia (metagenomic species pangenome msp_0459). It holds 14 reactions.
The model file names no subsystems; reactions are grouped by the subsystem or pathway that their identifiers have in BiGG, VMH, KEGG or MetaCyc, so a group may be only a fragment of its pathway.

- ATP + NAD -> NADP + ADP in the cytosol. ATP:NAD+ 2'-phosphotransferase (EC 2.7.1.23), no gene assigned.
- ATP + Nicotinamide ribonucleotide <-> NAD + PPi in the cytosol. ATP:nicotinamide-nucleotide adenylyltransferase (EC 2.7.7.1, 2.7.7.18), no gene assigned.
- O2 + L-Aspartate -> H2O2 + H+ + Iminoaspartate in the cytosol. L-aspartate oxidase (EC 1.4.3.16), no gene assigned.
- Glycerone-phosphate + Iminoaspartate -> 2 H2O + Phosphate + H+ + Quinolinate in the cytosol. quinolinate synthase (EC 2.5.1.72), no gene assigned.
- CO2 + PPi + Nicotinate ribonucleotide <-> 2 H+ + PRPP + Quinolinate in the cytosol. Nicotinate-nucleotide:pyrophosphate phosphoribosyltransferase (EC 2.4.2.19), no gene assigned.
- PPi + Nicotinate ribonucleotide <-> H+ + PRPP + Niacin in the cytosol. Nicotinate D-ribonucleotide:pyrophosphate phosphoribosyltransferase (EC 2.4.2.11), no gene assigned.
- Phosphate + Nicotinate D-ribonucleoside <-> Niacin + Ribose 1-phosphate in the cytosol. Nicotinate D-ribonucleoside:orthophosphate ribosyltransferase (EC 2.4.2.1), no gene assigned.
- Phosphate + N-Ribosylnicotinamide <-> Nicotinamide + Ribose 1-phosphate in the cytosol. N-Ribosylnicotinamide:orthophosphate ribosyltransferase (EC 2.4.2.1), no gene assigned.
- H2O + Nicotinamide ribonucleotide -> NH3 + Nicotinate ribonucleotide in the cytosol. Nicotinamide-D-ribonucleotide amidohydrolase (EC 3.5.1.42), no gene assigned.
- ATP + Nicotinate ribonucleotide <-> PPi + Deamido-NAD in the cytosol. ATP:nicotinamide-nucleotide adenylyltransferase (EC 2.7.7.1, 2.7.7.18), no gene assigned.
- H2O + ATP + L-Glutamine + Deamido-NAD -> NAD + PPi + AMP + L-Glutamate in the cytosol. Deamido-NAD+:L-glutamine amido-ligase (AMP-forming) (EC 6.3.5.1), no gene assigned.
- H2O + Nicotinate ribonucleotide -> Phosphate + H+ + Nicotinate D-ribonucleoside in the cytosol. Nicotinate D-ribonucleotide phosphohydrolase (EC 3.1.3.5), no gene assigned.
- H2O + Nicotinamide ribonucleotide -> Phosphate + H+ + N-Ribosylnicotinamide in the cytosol. Nicotinamide ribonucleotide phosphohydrolase (EC 3.1.3.5), no gene assigned.
- 2,3-Dimethylmalate <-> H2O + Dimethylmaleic acid in the cytosol. 2,3-Dimethylmalate hydro-lyase (EC 4.2.1.85), no gene assigned.